Organism: Secale cereale
Source: MapMan bin assignment (PLAZA 5.0)

Genes assigned to this bin (2):
- GWHGASIY029017
- GWHGASIY029022

MapMan bin: Nucleotide metabolism > purines > GMP biosynthesis > IMP dehydrogenase (IMPDH)
Identifier: 6.1.2.2
Parent bin: Nucleotide metabolism > purines > GMP biosynthesis
